Organism: Vagococcus elongatus. Proteins placed by automatic annotation (unreviewed entries).

Sub-pathway: adenosylcobalamin from cob(II)yrinate a,c-diamide
Step 2 of 7: corrinoid adenosyltransferase (EC 2.5.1.17). Genes: CBF29_00610 (A0A430B5N2)
  2 cob(II)yrinate a,c diamide + reduced [electron-transfer flavoprotein] + 2 ATP = 2 adenosylcob(III)yrinate a,c-diamide + 2 triphosphate + oxidized [electron-transfer flavoprotein] + 3 H(+) [RHEA:11528]
  2 cob(II)alamin + reduced [electron-transfer flavoprotein] + 2 ATP = 2 adenosylcob(III)alamin + 2 triphosphate + oxidized [electron-transfer flavoprotein] + 3 H(+) [RHEA:28671]

Pathway: adenosylcobalamin biosynthesis (cofactor biosynthesis) in Vagococcus elongatus.
